Pyruvate fermentation to lactate in Seriola dumerili

Class: Fermentation. Proteins placed by automatic annotation (unreviewed entries).

Sub-pathway: (S)-lactate from pyruvate
Step 1 of 1: L-lactate dehydrogenase (EC 1.1.1.27). Genes: ENSSDUG00000019076.1 (A0A3B4V8F2), ENSSDUG00000019165.1 (A0A3B4V8R2), ENSSDUG00000022601.1 (A0A3B4VKA2)
  (S)-lactate + NAD(+) = pyruvate + NADH + H(+) [RHEA:23444]
